# Vesicle trafficking > post-Golgi trafficking > clathrin coated vesicle (CCV) machinery > AP-3 cargo adaptor complex > medium subunit mu (AP3M)

Organism: Petunia axillaris
Source: MapMan bin assignment (PLAZA 5.0)

Genes assigned to this bin (1):
- Peaxi162Scf00357g00721

Identifier: 22.3.1.4.3
Parent bin: Vesicle trafficking > post-Golgi trafficking > clathrin coated vesicle (CCV) machinery > AP-3 cargo adaptor complex
